L-methionine biosynthesis via salvage pathway in Spathaspora passalidarum NRRL Y-27907

Class: Amino-acid biosynthesis. Proteins placed by automatic annotation (unreviewed entries).

Sub-pathway: S-methyl-5-thio-alpha-D-ribose 1-phosphate from S-methyl-5'-thioadenosine (phosphorylase route)
Step 1 of 1: S-methyl-5'-thioadenosine phosphorylase (EC 2.4.2.28). Genes: MEU1 (SPAPADRAFT_61810, G3AR60)
  S-methyl-5'-thioadenosine + phosphate = 5-(methylsulfanyl)-alpha-D-ribose 1-phosphate + adenine [RHEA:11852]

Sub-pathway: L-methionine from S-methyl-5-thio-alpha-D-ribose 1-phosphate
Step 1 of 6: S-methyl-5-thioribose-1-phosphate isomerase (EC 5.3.1.23). Genes: MRI1 (SPAPADRAFT_60886, G3AK89)
  5-(methylsulfanyl)-alpha-D-ribose 1-phosphate = 5-(methylsulfanyl)-D-ribulose 1-phosphate [RHEA:19989]
Step 2 of 6: methylthioribulose 1-phosphate dehydratase (EC 4.2.1.109). Genes: MDE1 (SPAPADRAFT_61327, G3APS9)
  5-(methylsulfanyl)-D-ribulose 1-phosphate = 5-methylsulfanyl-2,3-dioxopentyl phosphate + H2O [RHEA:15549]
Step 3 of 6: acireductone synthase (EC 3.1.3.77). Genes: UTR4 (SPAPADRAFT_137303, G3ALK9)
  5-methylsulfanyl-2,3-dioxopentyl phosphate + H2O = 1,2-dihydroxy-5-(methylsulfanyl)pent-1-en-3-one + phosphate [RHEA:21700]
Step 5 of 6: acireductone dioxygenase (Ni(2+)-requiring) (EC 1.13.11.53); acireductone dioxygenase (Fe(2+)-requiring) (EC 1.13.11.54). Genes: ADI1 (SPAPADRAFT_58471, G3AGC1)
  1,2-dihydroxy-5-(methylsulfanyl)pent-1-en-3-one + O2 = 3-(methylsulfanyl)propanoate + CO + formate + 2 H(+) [RHEA:14161]
  1,2-dihydroxy-5-(methylsulfanyl)pent-1-en-3-one + O2 = 4-methylsulfanyl-2-oxobutanoate + formate + 2 H(+) [RHEA:24504]
